Organism: Streptomyces laurentii. Proteins placed by automatic annotation (unreviewed entries).

Other members. Genes: SLA_1896 (A0A160NXD7)

Pathway: xylan degradation (glycan degradation) in Streptomyces laurentii.
